Lyngbya_sp__PCC_8106_net_KBase_model (jackmeersman/ComputationalBiologyResearch): Alanine, aspartate and glutamate metabolism
Organism: Lyngbya sp. PCC 8106
16 reactions and 24 genes.
The model file names no subsystems; reactions are grouped by the subsystem or pathway that their identifiers have in BiGG, VMH, KEGG or MetaCyc, so a group may be only a fragment of its pathway.

1. Succinate-semialdehyde:NADP+ oxidoreductase, EC 1.2.1.16, 1.2.1.79
   H2O + NADP + 4-Oxobutanoate => NADPH + Succinate + 2 H+  (cytosol_0)
   Genes: kb|g.761.peg.4778

2. N-Acetyl-L-aspartate amidohydrolase, EC 3.5.1.15
   H2O + N-Acetyl-L-aspartate <=> Acetate + L-Aspartate  (cytosol_0)
   Genes: kb|g.761.peg.179

3. L-Aspartic acid:oxygen oxidoreductase (deaminating), EC 1.4.3.16, 1.4.3.2
   H2O + O2 + L-Aspartate => NH3 + H2O2 + Oxaloacetate  (cytosol_0)
   Genes: kb|g.761.peg.5263

4. L-Aspartate:2-oxoglutarate aminotransferase, EC 2.6.1.1
   2-Oxoglutarate + L-Aspartate <=> L-Glutamate + Oxaloacetate  (cytosol_0)
   Genes: kb|g.761.peg.1111 or kb|g.761.peg.3078 or kb|g.761.peg.1886 or kb|g.761.peg.752 or kb|g.761.peg.1523 or kb|g.761.peg.419

5. L glutamine D fructose 6 phosphate isomerase deaminating, EC 2.6.1.16
   L-Glutamine + D-fructose-6-phosphate <=> L-Glutamate + D-Glucosamine phosphate  (cytosol_0)
   Genes: kb|g.761.peg.411

6. S 1 pyrroline 5 carboxylate NAD oxidoreductase, EC 1.5.1.12
   2 H2O + NAD + 1-Pyrroline-5-carboxylate <=> NADH + L-Glutamate + H+  (cytosol_0)
   Genes: kb|g.761.peg.4351

7. L-Glutamate:NAD+ oxidoreductase (deaminating), EC 1.4.1.2, 1.4.1.3, 1.4.1.4
   H2O + NAD + L-Glutamate <=> NADH + NH3 + 2-Oxoglutarate + H+  (cytosol_0)
   Genes: kb|g.761.peg.2675

8. L-Glutamate:NADP+ oxidoreductase (deaminating), EC 1.4.1.3, 1.4.1.4
   H2O + NADP + L-Glutamate <=> NADPH + NH3 + 2-Oxoglutarate + H+  (cytosol_0)
   Genes: kb|g.761.peg.5149 or kb|g.761.peg.2675

9. L-Glutamate:ammonia ligase (ADP-forming), EC 6.3.1.2
   ATP + NH3 + L-Glutamate => ADP + Phosphate + L-Glutamine + H+  (cytosol_0)
   Genes: ((kb|g.761.peg.1156)) or ((kb|g.761.peg.3274))

10. L-Glutamine amidohydrolase, EC 3.5.1.2, 3.5.1.38, 6.3.5.4
   H2O + L-Glutamine => NH3 + L-Glutamate  (cytosol_0)
   Genes: kb|g.761.peg.3688

11. L glutamate 1 carboxy lyase 4 aminobutanoate forming, EC 4.1.1.15
   L-Glutamate + H+ => CO2 + GABA  (cytosol_0)
   Genes: kb|g.761.peg.293

12. L-Citrulline:L-aspartate ligase (AMP-forming), EC 6.3.4.5
   ATP + L-Aspartate + Citrulline <=> PPi + AMP + 2 H+ + L-Argininosuccinate  (cytosol_0)
   Genes: kb|g.761.peg.6068

13. 2 Nomega L argininosuccinate arginine lyase fumarate forming, EC 4.3.2.1
   L-Argininosuccinate <=> L-Arginine + Fumarate  (cytosol_0)
   Genes: kb|g.761.peg.1558 or kb|g.761.peg.3695

14. Carbon dioxide ammonia ligase ADP forming carbamate phosphorylating, EC 6.3.4.16, 6.3.4.16-
   H2O + 2 ATP + CO2 + NH3 <=> 2 ADP + Phosphate + 3 H+ + Carbamoylphosphate  (cytosol_0)
   Genes: kb|g.761.peg.5033

15. L-Alanine:NAD+ oxidoreductase (deaminating), EC 1.4.1.1
   H2O + NAD + L-Alanine <=> NADH + NH3 + Pyruvate + H+  (cytosol_0)
   Genes: kb|g.761.peg.992 or kb|g.761.peg.3148

16. L-Asparagine amidohydrolase, EC 3.5.1.1, 3.5.1.38
   H2O + L-Asparagine => NH3 + L-Aspartate  (cytosol_0)
   Genes: kb|g.761.peg.5681

Genes: kb|g.761.peg.4778, kb|g.761.peg.5263, kb|g.761.peg.1558, kb|g.761.peg.3695, kb|g.761.peg.179, kb|g.761.peg.411, kb|g.761.peg.4351, kb|g.761.peg.2675, kb|g.761.peg.1156, kb|g.761.peg.3274, kb|g.761.peg.5033, kb|g.761.peg.3688, kb|g.761.peg.5149, kb|g.761.peg.992, kb|g.761.peg.3148, kb|g.761.peg.1111, kb|g.761.peg.3078, kb|g.761.peg.1886, kb|g.761.peg.752, kb|g.761.peg.1523, kb|g.761.peg.419, kb|g.761.peg.293, kb|g.761.peg.6068, kb|g.761.peg.5681